Chemical carcinogenesis - DNA adducts - Bos taurus (cow)
KEGG pathway bta05204
Organism: Bos taurus (cow) (Eukaryotes > Animals > Mammals > Artiodactyla)
Derived from the reference map by orthology, which does not show that the pathway is active here.
Class: Human Diseases > Cancer: overview

It has been estimated that exposure to environmental chemical carcinogens may contribute significantly to the causation of a sizable fraction, perhaps a majority, of human cancers. Human carcinogens act through a variety of genotoxic and non-genotoxic mechanisms. Genotoxic carcinogens can attack biological macromolecules such as DNA and RNA either directly or indirectly through metabolism, resulting in the formation of adducts with these macromolecules. If DNA adducts escape cellular repair mechanisms and persist, they may lead to miscoding, resulting in permanent mutations. Mutations cause an undefined number of cell changes, translated into aberrant protein expression and in changes in cell cycle control.

## Genes
  112441473: carbonyl reductase [NADPH] 1 [K00079; EC 1.1.1.184, 1.1.1.189, 1.1.1.197]
  MGC127133 (510180): 20-beta-hydroxysteroid dehydrogenase-like [K00079; EC 1.1.1.184, 1.1.1.189, 1.1.1.197]
  CBR1 (515946): carbonyl reductase [NADPH] 1 [K00079; EC 1.1.1.184, 1.1.1.189, 1.1.1.197]
  NAT1 (512603): arylamine N-acetyltransferase 1 [K00622; EC 2.3.1.5]
  100138004: UDP-glucuronosyltransferase 2B31 isoform X1 [K00699; EC 2.4.1.17]
  100138908: UDP-glucuronosyltransferase 2B4 isoform X1 [K00699; EC 2.4.1.17]
  100140261: UDP-glucuronosyltransferase 2B17 isoform X1 [K00699; EC 2.4.1.17]
  100296421: UDP-glucuronosyltransferase 2B4 [K00699; EC 2.4.1.17]
  UGT1A6 (286792): UDP-glucuronosyltransferase 1-6 precursor [K00699; EC 2.4.1.17]
  UGT2A1 (511743): UDP-glucuronosyltransferase 2A1 precursor [K00699; EC 2.4.1.17]
  MGC152010 (515638): UDP glucuronosyltransferase 2 family precursor [K00699; EC 2.4.1.17]
  526979: LOW QUALITY PROTEIN: UDP-glucuronosyltransferase 2C1 [K00699; EC 2.4.1.17]
  530553: UDP-glucuronosyltransferase 2C1 isoform X1 [K00699; EC 2.4.1.17]
  UGT2B10 (533587): UDP glucuronosyltransferase 2 family, polypeptide B10 precursor [K00699; EC 2.4.1.17]
  540544: UDP-glucuronosyltransferase 2B4 isoform X1 [K00699; EC 2.4.1.17]
  540615: UDP-glucuronosyltransferase 2B4 [K00699; EC 2.4.1.17]
  615303: UDP-glucuronosyltransferase 2B4 [K00699; EC 2.4.1.17]
  UGT1A1 (751790): UDP-glucuronosyltransferase 1-1 precursor [K00699; EC 2.4.1.17]
  781988: uncharacterized protein LOC781988 precursor [K00699; EC 2.4.1.17]
  782370: LOW QUALITY PROTEIN: UDP-glucuronosyltransferase 2A3 [K00699; EC 2.4.1.17]
  100295687: glutathione S-transferase Mu 1 isoform X2 [K00799; EC 2.5.1.18]
  132342556: glutathione S-transferase theta-1-like [K00799; EC 2.5.1.18]
  GSTA2 (281805): glutathione S-transferase A2 [K00799; EC 2.5.1.18]
  GSTM1 (327709): glutathione S-transferase Mu 1 [K00799; EC 2.5.1.18]
  MGST1 (493719): microsomal glutathione S-transferase 1 [K00799; EC 2.5.1.18]
  GSTO1 (505642): glutathione-S-transferase omega 1 [K00799; EC 2.5.1.18]
  GSTT4 (506093): glutathione S-transferase, theta 4 [K00799; EC 2.5.1.18]
  MGST3 (507346): glutathione S-transferase 3, mitochondrial [K00799; EC 2.5.1.18]
  GSTT2 (516190): glutathione S-transferase theta-2 [K00799; EC 2.5.1.18]
  GSTT1 (517724): glutathione S-transferase theta-1 [K00799; EC 2.5.1.18]
  GSTA5 (521685): glutathione S-transferase A5 [K00799; EC 2.5.1.18]
  GSTA4 (533917): glutathione S-transferase A4 [K00799; EC 2.5.1.18]
  GSTO2 (613905): glutathione S-transferase omega-2 [K00799; EC 2.5.1.18]
  GSTM3 (615507): glutathione S-transferase Mu 3 [K00799; EC 2.5.1.18]
  615514: glutathione S-transferase mu 1-like [K00799; EC 2.5.1.18]
  GSTM2 (615537): glutathione S-transferase Mu 1 [K00799; EC 2.5.1.18]
  MGST2 (615552): microsomal glutathione S-transferase 2 precursor [K00799; EC 2.5.1.18]
  GSTA3 (768055): glutathione S-transferase A4 [K00799; EC 2.5.1.18]
  GSTA1 (777644): glutathione S-transferase A1 [K00799; EC 2.5.1.18]
  GSTM1 (783879): glutathione S-transferase mu 1 [K00799; EC 2.5.1.18]
  785216: glutathione S-transferase omega-1 isoform X2 [K00799; EC 2.5.1.18]
  SULT1A1 (282485): sulfotransferase 1A1 [K01014; EC 2.8.2.1]
  EPHX1 (535293): epoxide hydrolase 1 precursor [K01253; EC 3.3.2.9]
  HPGDS (100139892): hematopoietic prostaglandin D synthase [K04097; EC 5.3.99.2, 2.5.1.18]
  CYP1A1 (282870): cytochrome P450 1A1 [K07408; EC 1.14.14.1]
  CYP1A2 (503552): cytochrome P450 1A2 [K07409; EC 1.14.14.1]
  CYP1B1 (511470): cytochrome P450 1B1 [K07410; EC 1.14.14.1]
  CYP2C88 (505468): cytochrome P450 2C19 [K07413; EC 1.14.14.1]
  CYP2C89 (510380): cytochrome P450 family 2 subfamily C member 89 [K07413; EC 1.14.14.1]
  CYP2C23 (511498): cytochrome P450 family 2 subfamily C member 23 [K07413; EC 1.14.14.1]
  CYP2C90 (535243): cytochrome P450 family 2 subfamily C member 90 precursor [K07413; EC 1.14.14.1]
  CYP2C87 (616593): cytochrome P450 family 2 subfamily C member 87 precursor [K07413; EC 1.14.14.1]
  CYP2C281 (785540): cytochrome P450 2C31 [K07413; EC 1.14.14.1]
  CYP2E1 (282213): cytochrome P450 2E1 [K07415; EC 1.14.14.-]
  CYP3A28 (282214): cytochrome P450 3A28 [K07424; EC 1.14.14.1]
  CYP3A74 (507988): cytochrome P450 family 3 subfamily A member 74 [K07424; EC 1.14.14.1]
  CYP3A24 (517246): cytochrome P450 3A24 isoform X1 [K07424; EC 1.14.14.1]
  CYP3A76 (526682): cytochrome P450 family 3 subfamily A member 76 [K07424; EC 1.14.14.1]
  514658: sulfotransferase 2A1 isoform X1 [K11822; EC 2.8.2.14]
  SULT2A1 (533560): bile-salt sulfotransferase 2A1 [K11822; EC 2.8.2.14]
  PTGS2 (282023): prostaglandin G/H synthase 2 precursor [K11987; EC 1.14.99.1]
  GSTK1 (613498): glutathione S-transferase kappa 1 [K13299; EC 2.5.1.18]
  HSD11B1 (282589): 11-beta-hydroxysteroid dehydrogenase 1 [K15680; EC 1.1.1.146]
  HSD11B1L (404546): hydroxysteroid 11-beta-dehydrogenase 1-like protein precursor [K15680; EC 1.1.1.146]
  GSTP1 (281806): glutathione S-transferase P [K23790; EC 2.5.1.18]
  GSTP1 (525938): glutathione S-transferase P isoform X1 [K23790; EC 2.5.1.18]
